Clusters of the STRING functional association network
Organism: Clostridium tyrobutyricum
Each line gives the genes, then the name.

rpmE, rpsO, rpsB, rplS, rpsP, rpmF, rpmB, efp, rpsU, rpsT, rpmA, rplU, rpsI, rplM, rplQ, rpoA, rpsD, rpsK, rpsM, rpmJ, infA, secY, rplO, rpmD, rpsE, rplR, rplF, rpsH, rpsN, rplE, rplX, rplN, rpsQ, rpmC, rplP, rpsC, rplV, rpsS, rplB, rplW, rplD, rplC, rpsJ, rpsG, rpsL, rplL, rplJ, rplA, rplK, nusG, rpmG, rplI, rpsR, rpsF -> Ribosome
rluB, rpiR_1, AND84796.1, cmk, der -> Mixed, incl. CMP kinase activity, and Bile acid metabolic process
rpsO, rpsB, rplS, rpsP, rpmA, rplU, rpsI, rplM, rplQ, rpoA, rpsD, rpsK, rpsM, rpmJ, infA, secY, rplO, rpmD, rpsE, rplR, rplF, rpsH, rpsN, rplE, rplX, rplN, rpsQ, rpmC, rplP, rpsC, rplV, rpsS, rplB, rplW, rplD, rplC, rpsJ, rpsG, rpsL, rplL, rplJ, rplA, rplK, nusG, rplI, rpsR, rpsF -> Ribosome
ispF, ispE, mntP, AND83489.1, cspR, AND83491.1, uppP, AND84070.1, uppP_2, AND84598.1, guaB_1, AND84842.1, ispG, rasP, dxr, uppS, AND85081.1, coaD, rsmD, recG, AND85085.1, AND85086.1, AND85161.1, AND85193.1, AND85194.1, recN, argR, tlyA, dxs, AND85202.1, xseB, xseA, nusB, AND85206.1, ispU, AND85846.1, AND85847.1, hypE, AND85849.1, bcrC, ispD -> Mixed, incl. Isoprenoid metabolic process, and Glycerol metabolic process
ispF, ispE, uppP, AND84070.1, uppP_2, guaB_1, AND84842.1, ispG, rasP, dxr, uppS, AND85193.1, AND85194.1, recN, argR, tlyA, dxs, AND85202.1, xseB, xseA, nusB, AND85206.1, ispU, bcrC, ispD -> Mixed, incl. Isoprenoid metabolic process, and Response to antibiotic
rpsO, rpsB, rplS, rpsP, rpmA, rplU, rpsI, rplM, rplQ, rpoA, rpsD, rpsK, rpsM, rpmJ, infA, secY, rplO, rpmD, rpsE, rplR, rplF, rpsH, rpsN, rplE, rplX, rplN, rpsQ, rpmC, rplP, rpsC, rplV, rpsS, rplB, rplW, rplD, rplC, rpsJ, rpsG, rpsL, rplI, rpsR, rpsF -> Ribosome
ispF, ispE, uppP, AND84070.1, uppP_2, ispG, rasP, dxr, uppS, dxs, AND85202.1, ispU, bcrC, ispD -> Isoprenoid metabolic process, and Antibiotic resistance
uppP, AND84070.1, uppP_2, rasP, uppS, AND85202.1, ispU, bcrC -> Mixed, incl. Antibiotic resistance, and Acid phosphatase homologues
ispF, ispE, ispG, dxr, dxs, ispD -> Isoprene biosynthesis
guaB_1, AND84842.1, AND85193.1, AND85194.1, recN, argR, tlyA, xseB, xseA, nusB, AND85206.1 -> Mixed, incl. DNA catabolic process, and NusB family
recN, argR, tlyA, xseB, xseA, nusB -> Mixed, incl. DNA catabolic process, and NusB family
rplQ, rpoA, rpsD, rpsK, rpsM, secY, rplO, rpmD, rpsE, rplR, rplF, rpsH, rpsN, rplE, rplX, rplN, rpsQ, rpmC, rplP, rpsC, rplV, rpsS, rplB, rplW, rplD, rplC, rpsJ -> rRNA-binding, and RNA polymerase
secY, rplO, rpmD, rpsE, rplR, rplF, rpsH, rpsN, rplE, rplX, rplN, rpsQ, rpmC, rplP, rpsC, rplV, rpsS, rplB, rplW, rplD, rplC, rpsJ -> rRNA-binding
mntP, AND83489.1, cspR, AND83491.1, AND84598.1, AND85081.1, coaD, rsmD, recG, AND85085.1, AND85086.1, AND85161.1, AND85846.1, AND85847.1, hypE, AND85849.1 -> Mixed, incl. Glycerol metabolic process, and Nucleoside phosphate catabolic process
AND84598.1, AND85081.1, coaD, rsmD, recG, AND85085.1, AND85086.1, AND85161.1 -> Mixed, incl. Glycerol metabolic process, and Alkaline shock protein Asp23
rpsE, rplF, rpsH, rpsN, rplE, rplN, rpsQ, rplP, rpsC, rpsS, rplB, rpsJ -> rRNA-binding
ykfA_2, corA_2, AND83321.1, speA_2, AND83324.1, AND83326.1, AND83327.1, fer, AND83331.1, rsmI, rny, ptrA_2, acpA, AND85786.1, recX, ptrA_1, flr_1, rlmCD_1, AND86266.1, patA_2 -> Mixed, incl. Peptidase M16, zinc-binding site, and RNA methyltransferase activity
rplE, rplN, rplP, rpsC, rpsS, rplB -> Mixed, incl. Large ribosomal subunit, and K Homology domain, type 2
ykfA_2, corA_2, AND83321.1, speA_2, AND83324.1, AND83326.1, AND83327.1, AND83331.1, rsmI, rny, rlmCD_1 -> Mostly uncharacterized, incl. Peptidase family S66, and CorA, cytoplasmic domain
AND83321.1, speA_2, AND83324.1, AND83326.1, AND83327.1, rny -> Mixed, incl. K Homology domain, type 1, and Orn/Lys/Arg decarboxylase, C-terminal
fer, ptrA_2, acpA, AND86266.1, patA_2 -> Mixed, incl. Phosphopantetheine, and 4Fe-4S dicluster domain
cysK, cysE, argD_1, asnO, gdh, ansB, AND83884.1, argG, argH, asD, argD, argB, argJ, argC, aspC_1, asnB, mccA, metC, glnA, gltB, gltA, gltX, purB, aspB, dapG, dapF, proA, proB, proC, aspC_2, proB-2, asd, dapA, dapB, dapH, nfnB, lysA, lysC, glnA-2, purA -> Alanine, aspartate and glutamate metabolism, and Lysine biosynthesis
cysK, cysE, argD_1, asnO, ansB, AND83884.1, argG, argH, asD, argD, argB, argJ, argC, aspC_1, asnB, mccA, metC, purB, aspB, dapG, dapF, aspC_2, asd, dapA, dapB, dapH, lysA, lysC, purA -> Lysine biosynthesis, and Alanine, aspartate and glutamate metabolism
argD_1, AND83884.1, argG, argH, argD, argB, argJ, argC, dapG, dapF, asd, dapA, dapB, dapH, lysA, lysC -> Lysine biosynthesis, and Arginine biosynthesis
dapF, dapA, dapB, dapH, lysA -> Lysine biosynthesis
argD_1, argD, argB, argJ, argC -> Acetylornithine/Succinylornithine transaminase family, and Arginine biosynthesis
cysK, cysE, asnO, ansB, asD, aspC_1, asnB, mccA, metC, purB, aspB, aspC_2, purA -> Alanine, aspartate and glutamate metabolism, and Cysteine biosynthetic process from serine
aspC_1, mccA, metC, aspB, aspC_2 -> Tyrosine metabolism, and Cysteine synthase
asnO, ansB, asD, asnB, purB, purA -> Asparagine synthase, and De novo AMP biosynthetic process
gdh, glnA, gltB, gltA, gltX, proA, proB, proC, proB-2, nfnB, glnA-2 -> Proline biosynthesis, and Glutamate metabolic process
gdh, gltB, gltA, nfnB, glnA-2 -> Glutamate metabolic process, and Ammonia ligase activity
metK, sdhB, sdhA, ilvE, metA, metH, ybdL, thrC, metA-2, tdcB, metQ_1, metN, metP_1, metE_3, metE_2, metB, AND84748.1, mdeA_3, metK-2, thrC-2, luxS, metQ_2, metN2, metP_2, glyA, pfs, hom, ilvE_2, thrB, hom-2, AND85752.1, metE_1, AND86054.1, mdeA_2, pspA_1 -> Cysteine and methionine metabolism, and Glycine, serine and threonine metabolism
metK, sdhB, sdhA, ilvE, metA, metH, ybdL, thrC, metA-2, tdcB, metE_3, metE_2, metB, AND84748.1, mdeA_3, metK-2, thrC-2, luxS, glyA, pfs, hom, ilvE_2, thrB, hom-2, AND85752.1, metE_1, AND86054.1, mdeA_2, pspA_1 -> Cysteine and methionine metabolism, and Threonine synthase-like
metK, metA, metH, ybdL, metA-2, metE_3, metE_2, metB, AND84748.1, mdeA_3, metK-2, AND85752.1, metE_1, AND86054.1 -> Sulfur amino acid metabolic process, and S-adenosylmethionine synthetase
metK, metE_3, metE_2, metB, metK-2, metE_1 -> UROD/MetE-like superfamily, and S-adenosylmethionine synthetase
metA, metA-2, AND84748.1, mdeA_3, AND86054.1 -> Homoserine metabolic process
sdhB, sdhA, ilvE, thrC, tdcB, thrC-2, glyA, hom, ilvE_2, thrB, hom-2, pspA_1 -> Glycine, serine and threonine metabolism
ilvE, thrC, hom, ilvE_2, thrB, hom-2 -> Threonine biosynthesis, and Aminotransferase class IV
metQ_1, metN, metP_1, metQ_2, metN2, metP_2 -> NlpA lipoprotein, and Amino-acid transport
aroE, aroD_aroK, aroH, AND84818.1, trpA, trpB, trpF, trpC, trpD, pabA, pabB, AND84826.1, tqsA, AND85145.1, cyrmR, rarA, hisK, AND85149.1, hisE, hisI, hisF, hisC, hisA, hisH, hisB, hisD, hisG, hisZ, aroB, AND85717.1, pheA, aroC, aroA, tyrA, aroF -> Phenylalanine, tyrosine and tryptophan biosynthesis, and Histidine metabolism
